Organism: Phascolarctos cinereus. Proteins placed by automatic annotation (unreviewed entries).

Member: 3-hydroxyacyl-[acyl-carrier-protein] dehydratase (EC 4.2.1.59); 3-oxoacyl-[acyl-carrier-protein] reductase (EC 1.1.1.100); beta-ketoacyl-[acyl-carrier-protein] synthase I (EC 2.3.1.41); [acyl-carrier-protein] S-malonyltransferase (EC 2.3.1.39); enoyl-[acyl-carrier-protein] reductase (NADPH, Re-specific) (EC 1.3.1.39); enoyl-[acyl-carrier-protein] reductase (EC 1.3.1.104); oleoyl-[acyl-carrier-protein] hydrolase (EC 3.1.2.14); [acyl-carrier-protein] S-acetyltransferase (EC 2.3.1.38). Genes: FASN (A0A6P5LLC6)
  a (3R)-hydroxyacyl-[ACP] = a (2E)-enoyl-[ACP] + H2O [RHEA:13097]
  (3R)-hydroxydecanoyl-[ACP] = (2E)-decenoyl-[ACP] + H2O [RHEA:41860]
  a (3R)-hydroxyacyl-[ACP] + NADP(+) = a 3-oxoacyl-[ACP] + NADPH + H(+) [RHEA:17397]
  a fatty acyl-[ACP] + malonyl-[ACP] + H(+) = a 3-oxoacyl-[ACP] + holo-[ACP] + CO2 [RHEA:22836]
  holo-[ACP] + malonyl-CoA = malonyl-[ACP] + CoA [RHEA:41792]
  hexanoyl-[ACP] + malonyl-[ACP] + H(+) = 3-oxooctanoyl-[ACP] + holo-[ACP] + CO2 [RHEA:41836]
  tetradecanoyl-[ACP] + malonyl-[ACP] + H(+) = 3-oxohexadecanoyl-[ACP] + holo-[ACP] + CO2 [RHEA:41900]
  decanoyl-[ACP] + malonyl-[ACP] + H(+) = 3-oxododecanoyl-[ACP] + holo-[ACP] + CO2 [RHEA:41868]
  dodecanoyl-[ACP] + malonyl-[ACP] + H(+) = 3-oxotetradecanoyl-[ACP] + holo-[ACP] + CO2 [RHEA:41884]
  octanoyl-[ACP] + malonyl-[ACP] + H(+) = 3-oxodecanoyl-[ACP] + holo-[ACP] + CO2 [RHEA:41852]
  butanoyl-[ACP] + malonyl-[ACP] + H(+) = 3-oxohexanoyl-[ACP] + holo-[ACP] + CO2 [RHEA:41820]
  a 2,3-saturated acyl-[ACP] + NADP(+) = a (2E)-enoyl-[ACP] + NADPH + H(+) [RHEA:22564]
  (3R)-hydroxyhexadecanoyl-[ACP] = (2E)-hexadecenoyl-[ACP] + H2O [RHEA:41908]
  (3R)-hydroxytetradecanoyl-[ACP] = (2E)-tetradecenoyl-[ACP] + H2O [RHEA:41892]
  (3R)-hydroxyhexanoyl-[ACP] = (2E)-hexenoyl-[ACP] + H2O [RHEA:41828]
  3-oxodecanoyl-[ACP] + NADPH + H(+) = (3R)-hydroxydecanoyl-[ACP] + NADP(+) [RHEA:41856]
  (2E)-butenoyl-[ACP] + NADPH + H(+) = butanoyl-[ACP] + NADP(+) [RHEA:41812]
  3-oxooctanoyl-[ACP] + NADPH + H(+) = (3R)-hydroxyoctanoyl-[ACP] + NADP(+) [RHEA:41840]
  (3R)-hydroxyoctanoyl-[ACP] = (2E)-octenoyl-[ACP] + H2O [RHEA:41844]
  3-oxohexadecanoyl-[ACP] + NADPH + H(+) = (3R)-hydroxyhexadecanoyl-[ACP] + NADP(+) [RHEA:41904]
  3-oxobutanoyl-[ACP] + NADPH + H(+) = (3R)-hydroxybutanoyl-[ACP] + NADP(+) [RHEA:41804]
  3-oxohexanoyl-[ACP] + NADPH + H(+) = (3R)-hydroxyhexanoyl-[ACP] + NADP(+) [RHEA:41824]
  hexadecanoyl-[ACP] + malonyl-[ACP] + H(+) = 3-oxooctadecanoyl-[ACP] + holo-[ACP] + CO2 [RHEA:41916]
  (3R)-hydroxydodecanoyl-[ACP] = (2E)-dodecenoyl-[ACP] + H2O [RHEA:41876]
  (3R)-hydroxybutanoyl-[ACP] = (2E)-butenoyl-[ACP] + H2O [RHEA:41808]
  tetradecanoyl-[ACP] + H2O = tetradecanoate + holo-[ACP] + H(+) [RHEA:30123]
  3-oxooctadecanoyl-[ACP] + NADPH + H(+) = (3R)-hydroxyoctadecanoyl-[ACP] + NADP(+) [RHEA:41920]
  hexadecanoyl-[ACP] + H2O = hexadecanoate + holo-[ACP] + H(+) [RHEA:41932]
  (2E)-hexenoyl-[ACP] + NADPH + H(+) = hexanoyl-[ACP] + NADP(+) [RHEA:41832]
  (2E)-hexadecenoyl-[ACP] + NADPH + H(+) = hexadecanoyl-[ACP] + NADP(+) [RHEA:41912]
  (2E)-octadecenoyl-[ACP] + NADPH + H(+) = octadecanoyl-[ACP] + NADP(+) [RHEA:41928]
  (2E)-decenoyl-[ACP] + NADPH + H(+) = decanoyl-[ACP] + NADP(+) [RHEA:41864]
  (2E)-dodecenoyl-[ACP] + NADPH + H(+) = dodecanoyl-[ACP] + NADP(+) [RHEA:41880]
  acetyl-[ACP] + malonyl-[ACP] + H(+) = 3-oxobutanoyl-[ACP] + holo-[ACP] + CO2 [RHEA:41800]
  3-oxotetradecanoyl-[ACP] + NADPH + H(+) = (3R)-hydroxytetradecanoyl-[ACP] + NADP(+) [RHEA:41888]
  3-oxododecanoyl-[ACP] + NADPH + H(+) = (3R)-hydroxydodecanoyl-[ACP] + NADP(+) [RHEA:41872]
  holo-[ACP] + acetyl-CoA = acetyl-[ACP] + CoA [RHEA:41788]
  (2E)-octenoyl-[ACP] + NADPH + H(+) = octanoyl-[ACP] + NADP(+) [RHEA:41848]
  (3R)-hydroxyoctadecanoyl-[ACP] = (2E)-octadecenoyl-[ACP] + H2O [RHEA:41924]
  (2E)-tetradecenoyl-[ACP] + NADPH + H(+) = tetradecanoyl-[ACP] + NADP(+) [RHEA:41896]
Member: 3-hydroxyacyl-[acyl-carrier-protein] dehydratase (EC 4.2.1.59); 3-oxoacyl-[acyl-carrier-protein] reductase (EC 1.1.1.100); beta-ketoacyl-[acyl-carrier-protein] synthase I (EC 2.3.1.41); [acyl-carrier-protein] S-malonyltransferase (EC 2.3.1.39); enoyl-[acyl-carrier-protein] reductase (NADPH, Re-specific) (EC 1.3.1.39); enoyl-[acyl-carrier-protein] reductase (EC 1.3.1.104); oleoyl-[acyl-carrier-protein] hydrolase (EC 3.1.2.14); [acyl-carrier-protein] S-acetyltransferase (EC 2.3.1.38). Genes: FASN (A0A6P5LE02)
  a (3R)-hydroxyacyl-[ACP] = a (2E)-enoyl-[ACP] + H2O [RHEA:13097]
  (3R)-hydroxydecanoyl-[ACP] = (2E)-decenoyl-[ACP] + H2O [RHEA:41860]
  a (3R)-hydroxyacyl-[ACP] + NADP(+) = a 3-oxoacyl-[ACP] + NADPH + H(+) [RHEA:17397]
  a fatty acyl-[ACP] + malonyl-[ACP] + H(+) = a 3-oxoacyl-[ACP] + holo-[ACP] + CO2 [RHEA:22836]
  holo-[ACP] + malonyl-CoA = malonyl-[ACP] + CoA [RHEA:41792]
  decanoyl-[ACP] + malonyl-[ACP] + H(+) = 3-oxododecanoyl-[ACP] + holo-[ACP] + CO2 [RHEA:41868]
  tetradecanoyl-[ACP] + malonyl-[ACP] + H(+) = 3-oxohexadecanoyl-[ACP] + holo-[ACP] + CO2 [RHEA:41900]
  octanoyl-[ACP] + malonyl-[ACP] + H(+) = 3-oxodecanoyl-[ACP] + holo-[ACP] + CO2 [RHEA:41852]
  hexanoyl-[ACP] + malonyl-[ACP] + H(+) = 3-oxooctanoyl-[ACP] + holo-[ACP] + CO2 [RHEA:41836]
  dodecanoyl-[ACP] + malonyl-[ACP] + H(+) = 3-oxotetradecanoyl-[ACP] + holo-[ACP] + CO2 [RHEA:41884]
  butanoyl-[ACP] + malonyl-[ACP] + H(+) = 3-oxohexanoyl-[ACP] + holo-[ACP] + CO2 [RHEA:41820]
  a 2,3-saturated acyl-[ACP] + NADP(+) = a (2E)-enoyl-[ACP] + NADPH + H(+) [RHEA:22564]
  (3R)-hydroxyhexadecanoyl-[ACP] = (2E)-hexadecenoyl-[ACP] + H2O [RHEA:41908]
  3-oxobutanoyl-[ACP] + NADPH + H(+) = (3R)-hydroxybutanoyl-[ACP] + NADP(+) [RHEA:41804]
  (2E)-butenoyl-[ACP] + NADPH + H(+) = butanoyl-[ACP] + NADP(+) [RHEA:41812]
  (3R)-hydroxytetradecanoyl-[ACP] = (2E)-tetradecenoyl-[ACP] + H2O [RHEA:41892]
  (3R)-hydroxydodecanoyl-[ACP] = (2E)-dodecenoyl-[ACP] + H2O [RHEA:41876]
  (3R)-hydroxyhexanoyl-[ACP] = (2E)-hexenoyl-[ACP] + H2O [RHEA:41828]
  3-oxodecanoyl-[ACP] + NADPH + H(+) = (3R)-hydroxydecanoyl-[ACP] + NADP(+) [RHEA:41856]
  (3R)-hydroxyoctanoyl-[ACP] = (2E)-octenoyl-[ACP] + H2O [RHEA:41844]
  3-oxohexadecanoyl-[ACP] + NADPH + H(+) = (3R)-hydroxyhexadecanoyl-[ACP] + NADP(+) [RHEA:41904]
  3-oxooctanoyl-[ACP] + NADPH + H(+) = (3R)-hydroxyoctanoyl-[ACP] + NADP(+) [RHEA:41840]
  (3R)-hydroxybutanoyl-[ACP] = (2E)-butenoyl-[ACP] + H2O [RHEA:41808]
  3-oxohexanoyl-[ACP] + NADPH + H(+) = (3R)-hydroxyhexanoyl-[ACP] + NADP(+) [RHEA:41824]
  hexadecanoyl-[ACP] + malonyl-[ACP] + H(+) = 3-oxooctadecanoyl-[ACP] + holo-[ACP] + CO2 [RHEA:41916]
  hexadecanoyl-[ACP] + H2O = hexadecanoate + holo-[ACP] + H(+) [RHEA:41932]
  (2E)-decenoyl-[ACP] + NADPH + H(+) = decanoyl-[ACP] + NADP(+) [RHEA:41864]
  (2E)-dodecenoyl-[ACP] + NADPH + H(+) = dodecanoyl-[ACP] + NADP(+) [RHEA:41880]
  (2E)-octadecenoyl-[ACP] + NADPH + H(+) = octadecanoyl-[ACP] + NADP(+) [RHEA:41928]
  3-oxododecanoyl-[ACP] + NADPH + H(+) = (3R)-hydroxydodecanoyl-[ACP] + NADP(+) [RHEA:41872]
  (2E)-octenoyl-[ACP] + NADPH + H(+) = octanoyl-[ACP] + NADP(+) [RHEA:41848]
  (3R)-hydroxyoctadecanoyl-[ACP] = (2E)-octadecenoyl-[ACP] + H2O [RHEA:41924]
  acetyl-[ACP] + malonyl-[ACP] + H(+) = 3-oxobutanoyl-[ACP] + holo-[ACP] + CO2 [RHEA:41800]
  3-oxotetradecanoyl-[ACP] + NADPH + H(+) = (3R)-hydroxytetradecanoyl-[ACP] + NADP(+) [RHEA:41888]
  holo-[ACP] + acetyl-CoA = acetyl-[ACP] + CoA [RHEA:41788]
  3-oxooctadecanoyl-[ACP] + NADPH + H(+) = (3R)-hydroxyoctadecanoyl-[ACP] + NADP(+) [RHEA:41920]
  (2E)-hexenoyl-[ACP] + NADPH + H(+) = hexanoyl-[ACP] + NADP(+) [RHEA:41832]
  (2E)-hexadecenoyl-[ACP] + NADPH + H(+) = hexadecanoyl-[ACP] + NADP(+) [RHEA:41912]
  (2E)-tetradecenoyl-[ACP] + NADPH + H(+) = tetradecanoyl-[ACP] + NADP(+) [RHEA:41896]
  tetradecanoyl-[ACP] + H2O = tetradecanoate + holo-[ACP] + H(+) [RHEA:30123]
Member: beta-ketoacyl-[acyl-carrier-protein] synthase I (EC 2.3.1.41); [acyl-carrier-protein] S-malonyltransferase (EC 2.3.1.39). Genes: LOC110211154 (A0A6P5KNK9)
  a fatty acyl-[ACP] + malonyl-[ACP] + H(+) = a 3-oxoacyl-[ACP] + holo-[ACP] + CO2 [RHEA:22836]
  holo-[ACP] + malonyl-CoA = malonyl-[ACP] + CoA [RHEA:41792]
Member: beta-ketoacyl-[acyl-carrier-protein] synthase I (EC 2.3.1.41); [acyl-carrier-protein] S-malonyltransferase (EC 2.3.1.39). Genes: LOC110211154 (A0A6P5KJY7)
  a fatty acyl-[ACP] + malonyl-[ACP] + H(+) = a 3-oxoacyl-[ACP] + holo-[ACP] + CO2 [RHEA:22836]
  holo-[ACP] + malonyl-CoA = malonyl-[ACP] + CoA [RHEA:41792]
  octanoyl-[ACP] + malonyl-[ACP] + H(+) = 3-oxodecanoyl-[ACP] + holo-[ACP] + CO2 [RHEA:41852]
  dodecanoyl-[ACP] + malonyl-[ACP] + H(+) = 3-oxotetradecanoyl-[ACP] + holo-[ACP] + CO2 [RHEA:41884]
  decanoyl-[ACP] + malonyl-[ACP] + H(+) = 3-oxododecanoyl-[ACP] + holo-[ACP] + CO2 [RHEA:41868]
  tetradecanoyl-[ACP] + malonyl-[ACP] + H(+) = 3-oxohexadecanoyl-[ACP] + holo-[ACP] + CO2 [RHEA:41900]
  hexanoyl-[ACP] + malonyl-[ACP] + H(+) = 3-oxooctanoyl-[ACP] + holo-[ACP] + CO2 [RHEA:41836]
  butanoyl-[ACP] + malonyl-[ACP] + H(+) = 3-oxohexanoyl-[ACP] + holo-[ACP] + CO2 [RHEA:41820]
Member: beta-ketoacyl-[acyl-carrier-protein] synthase I (EC 2.3.1.41). Genes: OXSM (A0A6P5J6X2)
  a fatty acyl-[ACP] + malonyl-[ACP] + H(+) = a 3-oxoacyl-[ACP] + holo-[ACP] + CO2 [RHEA:22836]
  decanoyl-[ACP] + malonyl-[ACP] + H(+) = 3-oxododecanoyl-[ACP] + holo-[ACP] + CO2 [RHEA:41868]
  tetradecanoyl-[ACP] + malonyl-[ACP] + H(+) = 3-oxohexadecanoyl-[ACP] + holo-[ACP] + CO2 [RHEA:41900]
  hexanoyl-[ACP] + malonyl-[ACP] + H(+) = 3-oxooctanoyl-[ACP] + holo-[ACP] + CO2 [RHEA:41836]
  octanoyl-[ACP] + malonyl-[ACP] + H(+) = 3-oxodecanoyl-[ACP] + holo-[ACP] + CO2 [RHEA:41852]
  dodecanoyl-[ACP] + malonyl-[ACP] + H(+) = 3-oxotetradecanoyl-[ACP] + holo-[ACP] + CO2 [RHEA:41884]
  butanoyl-[ACP] + malonyl-[ACP] + H(+) = 3-oxohexanoyl-[ACP] + holo-[ACP] + CO2 [RHEA:41820]
Member: very-long-chain 3-oxoacyl-CoA synthase (EC 2.3.1.199). Genes: ELOVL4 (A0A6P5JJA8), ELOVL7 (A0A6P5LWI3)
  a very-long-chain acyl-CoA + malonyl-CoA + H(+) = a very-long-chain 3-oxoacyl-CoA + CO2 + CoA [RHEA:32727]
Member: very-long-chain 3-oxoacyl-CoA synthase (EC 2.3.1.199). Genes: ELOVL6 (A0A6P5LMF4)
  a very-long-chain acyl-CoA + malonyl-CoA + H(+) = a very-long-chain 3-oxoacyl-CoA + CO2 + CoA [RHEA:32727]
  hexadecanoyl-CoA + malonyl-CoA + H(+) = 3-oxooctadecanoyl-CoA + CO2 + CoA [RHEA:35315]
  (9Z,12Z,15Z)-octadecatrienoyl-CoA + malonyl-CoA + H(+) = (11Z,14Z,17Z)-3-oxoeicosatrienoyl-CoA + CO2 + CoA [RHEA:36523]
  (9Z)-octadecenoyl-CoA + malonyl-CoA + H(+) = 3-oxo-(11Z)-eicosenoyl-CoA + CO2 + CoA [RHEA:36511]
  (9Z,12Z)-octadecadienoyl-CoA + malonyl-CoA + H(+) = (11Z,14Z)-3-oxoicosa-11,14-dienoyl-CoA + CO2 + CoA [RHEA:36503]
  (9Z)-hexadecenoyl-CoA + malonyl-CoA + H(+) = 3-oxo-(11Z)-octadecenoyl-CoA + CO2 + CoA [RHEA:39675]
  dodecanoyl-CoA + malonyl-CoA + H(+) = 3-oxotetradecanoyl-CoA + CO2 + CoA [RHEA:60140]
  tetradecanoyl-CoA + malonyl-CoA + H(+) = 3-oxohexadecanoyl-CoA + CO2 + CoA [RHEA:39167]
Member: [acyl-carrier-protein] S-malonyltransferase (EC 2.3.1.39). Genes: MCAT (A0A6P5JZY2)
  holo-[ACP] + malonyl-CoA = malonyl-[ACP] + CoA [RHEA:41792]
Member: very-long-chain (3R)-3-hydroxyacyl-CoA dehydratase (EC 4.2.1.134). Genes: HACD1 (A0A6P5IK99), HACD4 (A0A6P5J5P1), HACD3 (A0A6P5K0R1), HACD2 (A0A6P5K9Z4)
  a very-long-chain (3R)-3-hydroxyacyl-CoA = a very-long-chain (2E)-enoyl-CoA + H2O [RHEA:45812]
  (3R)-hydroxyhexadecanoyl-CoA = (2E)-hexadecenoyl-CoA + H2O [RHEA:39159]

Pathway: fatty acid biosynthesis (lipid metabolism) in Phascolarctos cinereus.
